# Sema5a
Organism: Mus musculus (translated from human by orthology)
Evidence: text mining, prediction, high-throughput screens or automatic expansion of pathway diagrams; not curated as such by hand
Identifier: Q3UPZ0

Text-mined or predicted regulation:
1. Csnk1e acts on Sema5a [NetworKIN; PMID 17570479]
2. Prkca acts on Sema5a [NetworKIN; PMID 17570479]
3. Fezf2 (Fez family zinc finger protein 2) induces transcription of Sema5a [GEREDB; PMID 16611727]
4. Transcription factors without a cited paper, each regulates transcription of Sema5a: Bmal1, Clock, Ncoa3, Otx2, Sox10, Znf143 [ReMap, DoRothEA confidence D]; Ctcf, E2f4, Egr1, Foxa1, Foxp1, Gata2, Gata3, Prdm14, Sox2, Stat1, Tal1, Tp53 [PAZAR, DoRothEA confidence D]; Mitf [PAZAR, ReMap, DoRothEA confidence B]; Runx2 [ARACNe-GTEx, ReMap, DoRothEA confidence C]; Tfap2c [HOCOMOCO, PAZAR, DoRothEA confidence C]